Peptidoglycan biosynthesis in Leptospira jelokensis

Class: Cell wall biogenesis. Proteins placed by automatic annotation (unreviewed entries).

Member: D-alanine--D-alanine ligase (EC 6.3.2.4). Genes: ddl (EHQ62_08165, A0A4Z1A363)
  2 D-alanine + ATP = D-alanyl-D-alanine + ADP + phosphate + H(+) [RHEA:11224]
Member: UDP-N-acetylmuramate dehydrogenase (EC 1.3.1.98). Genes: murB (EHQ62_13495, A0A4Z1A6M6)
  UDP-N-acetyl-alpha-D-muramate + NADP(+) = UDP-N-acetyl-3-O-(1-carboxyvinyl)-alpha-D-glucosamine + NADPH + H(+) [RHEA:12248]
Member: glutamate racemase (EC 5.1.1.3). Genes: murI (EHQ62_07170, A0A4Z0ZTL7)
  L-glutamate = D-glutamate [RHEA:12813]
Member: UDP-N-acetylmuramoyl-L-alanine--D-glutamate ligase (EC 6.3.2.9). Genes: murD (EHQ62_05130, A0A4Z1A4B7)
  UDP-N-acetyl-alpha-D-muramoyl-L-alanine + D-glutamate + ATP = UDP-N-acetyl-alpha-D-muramoyl-L-alanyl-D-glutamate + ADP + phosphate + H(+) [RHEA:16429]
Member: UDP-N-acetylglucosamine 1-carboxyvinyltransferase (EC 2.5.1.7). Genes: murA (EHQ62_07400, A0A4Z0ZV09)
  phosphoenolpyruvate + UDP-N-acetyl-alpha-D-glucosamine = UDP-N-acetyl-3-O-(1-carboxyvinyl)-alpha-D-glucosamine + phosphate [RHEA:18681]
Member: UDP-N-acetylmuramate--L-alanine ligase (EC 6.3.2.8). Genes: murC (EHQ62_03225, A0A4Z0ZVQ9)
  UDP-N-acetyl-alpha-D-muramate + L-alanine + ATP = UDP-N-acetyl-alpha-D-muramoyl-L-alanine + ADP + phosphate + H(+) [RHEA:23372]
Member: UDP-N-acetylmuramoyl-L-alanyl-D-glutamate--2,6-diaminopimelate ligase (EC 6.3.2.13). Genes: murE (EHQ62_03205, A0A4Z1A2I9)
  UDP-N-acetyl-alpha-D-muramoyl-L-alanyl-D-glutamate + meso-2,6-diaminopimelate + ATP = UDP-N-acetyl-alpha-D-muramoyl-L-alanyl-gamma-D-glutamyl-meso-2,6-diaminopimelate + ADP + phosphate + H(+) [RHEA:23676]
Member: UDP-N-acetylmuramoyl-tripeptide--D-alanyl-D-alanine ligase (EC 6.3.2.10). Genes: murF (EHQ62_03240, A0A4Z0ZWU9)
  D-alanyl-D-alanine + UDP-N-acetyl-alpha-D-muramoyl-L-alanyl-gamma-D-glutamyl-meso-2,6-diaminopimelate + ATP = UDP-N-acetyl-alpha-D-muramoyl-L-alanyl-gamma-D-glutamyl-meso-2,6-diaminopimeloyl-D-alanyl-D-alanine + ADP + phosphate + H(+) [RHEA:28374]
Member: phospho-N-acetylmuramoyl-pentapeptide-transferase (EC 2.7.8.13). Genes: mraY (EHQ62_03210, A0A4Z1A5J0)
  UDP-N-acetyl-alpha-D-muramoyl-L-alanyl-gamma-D-glutamyl-meso-2,6-diaminopimeloyl-D-alanyl-D-alanine + di-trans,octa-cis-undecaprenyl phosphate = di-trans,octa-cis-undecaprenyl diphospho-N-acetyl-alpha-D-muramoyl-L-alanyl-D-glutamyl-meso-2,6-diaminopimeloyl-D-alanyl-D-alanine + UMP [RHEA:28386]
Member: undecaprenyldiphospho-muramoylpentapeptide beta-N-acetylglucosaminyltransferase (EC 2.4.1.227). Genes: murG (EHQ62_03220, A0A4Z1A6P4)
  di-trans,octa-cis-undecaprenyl diphospho-N-acetyl-alpha-D-muramoyl-L-alanyl-D-glutamyl-meso-2,6-diaminopimeloyl-D-alanyl-D-alanine + UDP-N-acetyl-alpha-D-glucosamine = di-trans,octa-cis-undecaprenyl diphospho-[N-acetyl-alpha-D-glucosaminyl-(1->4)]-N-acetyl-alpha-D-muramoyl-L-alanyl-D-glutamyl-meso-2,6-diaminopimeloyl-D-alanyl-D-alanine + UDP + H(+) [RHEA:31227]
Other members. Genes: murJ (EHQ62_01245, A0A4Z0ZWT1), EHQ62_11960 (A0A4Z1A0Q4)
